Organism: Zostera marina
Source: MapMan bin assignment (PLAZA 5.0)

Genes assigned to this bin (5):
Zosma01g21040, Zosma01g21060, Zosma02g17420, Zosma03g14360, Zosma04g06650

MapMan bin: RNA processing > ribonuclease activities > endoribonuclease (RNase Z)
Identifier: 16.6.1
Parent bin: RNA processing > ribonuclease activities
